# RNA biosynthesis > transcriptional regulation > Homeobox  transcription factor superfamily > transcription factor (PHD)

Organism: Zoysia japonica ssp. nagirizaki
Source: MapMan bin assignment (PLAZA 5.0)

Genes assigned to this bin (1):
- Zjn_sc00045.1.g04100.1.sm.mkhc

Identifier: 15.5.3.8
Parent bin: RNA biosynthesis > transcriptional regulation > Homeobox  transcription factor superfamily
